S-adenosyl-L-methionine biosynthesis in Segatella buccae ATCC 33574

Class: Amino-acid biosynthesis. Proteins placed by automatic annotation (unreviewed entries).

Sub-pathway: S-adenosyl-L-methionine from L-methionine
Step 1 of 1: methionine adenosyltransferase (EC 2.5.1.6). Genes: metK (HMPREF6485_0819, E6K5H7), metK (HMPREF6485_0926, E6K5T8)
  L-methionine + ATP + H2O = S-adenosyl-L-methionine + phosphate + diphosphate [RHEA:21080]
